N-acetylneuraminate metabolism in Chionis minor

Class: Amino-sugar metabolism. Proteins placed by automatic annotation (unreviewed entries).

Member: N-acylneuraminate cytidylyltransferase (EC 2.7.7.43). Genes: Cmas (CHIMIN_R11232, A0A7K7FZJ3)
  an N-acylneuraminate + CTP = a CMP-N-acyl-beta-neuraminate + diphosphate [RHEA:11344]
